Tricarboxylic acid cycle in Duganella radicis

Class: Carbohydrate metabolism. Proteins placed by automatic annotation (unreviewed entries).

Sub-pathway: succinate from succinyl-CoA (ligase route)
Step 1 of 1: succinate--CoA ligase (ADP-forming) (EC 6.2.1.5); succinate--CoA ligase (GDP-forming) (EC 6.2.1.4). Genes: sucC (GM676_07660, A0A6L6PEI0), sucD (GM676_07655, A0A6L6PFW6)
  succinate + ATP + CoA = succinyl-CoA + ADP + phosphate [RHEA:17661]
  GTP + succinate + CoA = succinyl-CoA + GDP + phosphate [RHEA:22120]

Sub-pathway: fumarate from succinate (eukaryal route)
Step 1 of 1: succinate dehydrogenase (EC 1.3.5.1). Genes: GM676_10415 (A0A6L6PFZ0)
  a quinone + succinate = fumarate + a quinol [RHEA:40523]

Sub-pathway: (S)-malate from fumarate
Step 1 of 1: fumarate hydratase (EC 4.2.1.2). Genes: fumC (GM676_30715, A0A6L6PS12)
  (S)-malate = fumarate + H2O [RHEA:12460]

Sub-pathway: oxaloacetate from (S)-malate (quinone route)
Step 1 of 1: malate dehydrogenase (quinone) (EC 1.1.5.4). Genes: mqo (GM676_09115, A0A6L6PFE4)
  (S)-malate + a quinone = a quinol + oxaloacetate [RHEA:46012]

Sub-pathway: isocitrate from oxaloacetate
Step 1 of 2: citrate synthase (unknown stereospecificity) (EC 2.3.3.16); citrate (Si)-synthase (EC 2.3.3.1). Genes: gltA (GM676_10430, A0A6L6PHD5)
  oxaloacetate + acetyl-CoA + H2O = citrate + CoA + H(+) [RHEA:16845]
Step 1 of 2: citrate synthase (unknown stereospecificity) (EC 2.3.3.16); citrate (Si)-synthase (EC 2.3.3.1); 2-methylcitrate synthase (EC 2.3.3.5). Genes: prpC (GM676_24345, A0A6L6PPU1)
  oxaloacetate + acetyl-CoA + H2O = citrate + CoA + H(+) [RHEA:16845]
  propanoyl-CoA + oxaloacetate + H2O = (2S,3S)-2-methylcitrate + CoA + H(+) [RHEA:23780]
Step 2 of 2: aconitate hydratase (EC 4.2.1.3). Genes: acnA (GM676_10380, A0A6L6PHC0)
  citrate = D-threo-isocitrate [RHEA:10336]
Step 2 of 2: aconitate hydratase (EC 4.2.1.3); 2-methylisocitrate dehydratase (EC 4.2.1.99). Genes: GM676_29895 (A0A6L6PSD9)
  citrate = D-threo-isocitrate [RHEA:10336]
  (2S,3R)-3-hydroxybutane-1,2,3-tricarboxylate = 2-methyl-cis-aconitate + H2O [RHEA:17941]

Not placed at a step:
Other members. Genes: sdhD (GM676_10410, A0A6L6PHB9), GM676_26300 (A0A6L6PQW9)
